Complex: Predicted complex ATP7A-CD40-COG1-COG2 and others
Organism: Homo sapiens
Complex Portal accession: CPX-19615

Components:
TRAF5 (TNF receptor-associated factor 5, UniProt O00463)
CD40 (Tumor necrosis factor receptor superfamily member 5, UniProt P25942)
COG7 (Conserved oligomeric Golgi complex subunit 7, UniProt P83436)
ATP7A (Copper-transporting ATPase 1, UniProt Q04656)
COG2 (Conserved oligomeric Golgi complex subunit 2, UniProt Q14746)
COG1 (Conserved oligomeric Golgi complex subunit 1, UniProt Q8WTW3)
COG3 (Conserved oligomeric Golgi complex subunit 3, UniProt Q96JB2)
COG8 (Conserved oligomeric Golgi complex subunit 8, UniProt Q96MW5)
COG4 (Conserved oligomeric Golgi complex subunit 4, UniProt Q9H9E3)
COG5 (Conserved oligomeric Golgi complex subunit 5, UniProt Q9UP83)
COG6 (Conserved oligomeric Golgi complex subunit 6, UniProt Q9Y2V7)

hu.MAP: huMAP3_14423.1
Evidence: machine learning method evidence used in automatic assertion (ECO:0008004)